Acinetobacter pittii WCHAP100004

Carbohydrate-active enzymes of this genome, by CAZy family (locus or protein name [GenBank protein]).
Taxonomy ID: 48296
Lineage: cellular organisms; Bacteria; Pseudomonadati; Pseudomonadota; Gammaproteobacteria; Moraxellales; Moraxellaceae; Acinetobacter; Acinetobacter calcoaceticus/baumannii complex
Glycoside Hydrolases (GH) in 16 proteins; GlycosylTransferases (GT) in 19 proteins; Polysaccharide Lyases (PL) in 1 proteins; Carbohydrate Esterases (CE) in 3 proteins; Carbohydrate-Binding Modules (CBM) in 4 proteins

GH3 (1): C6N19_17740 [AVN19608.1]
GH23 (4): C6N19_19345 [AVN19896.1]; C6N19_05550 [AVN20126.1]; C6N19_03600 [AVN17113.1]; C6N19_05570 [AVN17451.1]
GH23+CBM50+CBM50+CBM50+CBM50+CBM50+CBM50+CBM50+CBM50 (1): C6N19_14345 [AVN19017.1]
GH24 (2): C6N19_08335 [AVN17940.1]; C6N19_06540 [AVN17621.1]
GH25 (1): C6N19_19290 [AVN19886.1]
GH103 (2): C6N19_07050 (MltB) [AVN17710.1]; C6N19_20280 [AVN20312.1]
GH108 (2): C6N19_13295 [AVN18833.1]; C6N19_10905 [AVN18399.1]
GHnc (2): C6N19_06040 (MltG) [AVN17533.1]; C6N19_07045 [AVN17709.1]
GT2 (6): C6N19_06250 [AVN17567.1]; C6N19_19965 [AVN19999.1]; C6N19_14935 (PgaC) [AVN19120.1]; C6N19_13195 [AVN18816.1]; C6N19_07870 (PgaC) [AVN17855.1]; C6N19_19960 [AVN20308.1]
GT4 (3): C6N19_04030 [AVN17186.1]; C6N19_17730 [AVN19606.1]; C6N19_18110 [AVN19676.1]
GT19 (1): C6N19_10665 [AVN18358.1]
GT20 (1): C6N19_15980 (fragment) [AVN20257.1]
GT28 (1): C6N19_01900 (MurG) [AVN16816.1]
GT30 (1): C6N19_02015 [AVN16839.1]
GT51 (3): C6N19_14705 (MtgA) [AVN19079.1]; C6N19_07225 (MrcB) [AVN17743.1]; C6N19_02700 (PonA) [AVN20088.2]
GT119 (2): C6N19_07055 (RodA) [AVN17711.1]; C6N19_19055 (FtsW) [AVN19841.1]
GTnc (1): C6N19_20010 [AVN20008.1]
PL42 (1): C6N19_10820 [AVN18383.1]
CE4 (1): C6N19_01830 (PuuE) [AVN16804.1]
CE4+GH153 (1): C6N19_14940 (PgaB) [AVN19121.1]
CE11 (1): C6N19_01930 [AVN16822.1]
CBM50 (3): C6N19_15895 [AVN19289.1]; C6N19_19410 [AVN19904.1]; C6N19_06560 [AVN17625.1]